Organism: Streptomyces netropsis. Proteins placed by automatic annotation (unreviewed entries).

Other members. Genes: lspA (FHS38_000762, A0A7W7L6X9)

Pathway: lipoprotein biosynthesis (signal peptide cleavage) (protein modification) in Streptomyces netropsis.
